MapMan bin: Photosynthesis > photophosphorylation > chlororespiration > NADH dehydrogenase-like (NDH) complex > assembly and maintenance > assembly factor (CRR9)
Species: Citrus clementina
Database: MapMan bin assignment (PLAZA 5.0)
Identifier: 1.1.8.1.6.10
Parent bin: Photosynthesis > photophosphorylation > chlororespiration > NADH dehydrogenase-like (NDH) complex > assembly and maintenance

Genes assigned to this bin (1):
- LOC18052157 (uncharacterized LOC18052157)
